Purine nucleoside salvage in Aequorivita aquimaris

Class: Purine metabolism. Proteins placed by automatic annotation (unreviewed entries).

Other members. Genes: LS48_07710 (A0A137RI56)
